A KEGG organism pathway
Organism: Sporanaerobacter sp. UW_FK_SPOR1_1 (Prokaryotes > Bacteria > other Bacillota > Sporanaerobacter)
Genes are placed on KEGG's reference pathway by orthology. The organism may not use every step.
Only part of this genome's gene assignments is listed here.

## Reactions
L-Tyrosine <=> 3-(4-Hydroxyphenyl)pyruvate. L-Tyrosine + 2-Oxoglutarate <=> 3-(4-Hydroxyphenyl)pyruvate + L-Glutamate (R00734, EC 2.6.1.9). Catalysed by histidinol-phosphate aminotransferase: hisC (ACFWUA_06745).

The pathway described above: Novobiocin biosynthesis - Sporanaerobacter sp. UW_FK_SPOR1_1
KEGG pathway spok00401
Class: Metabolism > Biosynthesis of other secondary metabolites
